Organism: Zea mays
Source: MapMan bin assignment (PLAZA 5.0)

Genes assigned to this bin (2):
- LOC103650140 (dihydrolipoyl dehydrogenase 1, mitochondrial)
- LOC100501719 (Dihydrolipoyl dehydrogenase)

MapMan bin: Cellular respiration > tricarboxylic acid cycle > 2-oxoglutarate dehydrogenase complex > dihydrolipoamide dehydrogenase component E3
Identifier: 2.3.4.3
Parent bin: Cellular respiration > tricarboxylic acid cycle > 2-oxoglutarate dehydrogenase complex
